Cholesterol metabolism in Peptoniphilus harei ACS 146 V Sch2b
Subsystem of AGORA2 Peptoniphilus harei ACS 146 V Sch2b, a genome-scale metabolic model of Peptoniphilus harei ACS 146 V Sch2b, version 2.01. It holds 4 reactions and 3 genes.
Reactions are grouped by the subsystem they have in other AGORA2 strains.

1. Dimethylallyltranstransferase, EC 2.5.1.1
   Dimethylallyl diphosphate + Isopentenyl diphosphate => Geranyl diphosphate + Diphosphate  (cytoplasm)
   Genes: g.3675.peg.1586 and g.3675.peg.1586 and g.3675.peg.1586 and unknown gene

2. Geranyltranstransferase, EC 2.5.1.10
   Geranyl diphosphate + Isopentenyl diphosphate => Farnesyl diphosphate + Diphosphate  (cytoplasm)
   Genes: (g.3675.peg.1586 and unknown gene and g.3675.peg.1586 and g.3675.peg.1586) or g.3675.peg.1586

3. Farnesyltranstransferase, EC 2.5.1.29
   Farnesyl diphosphate + Isopentenyl diphosphate => 2-trans,6-trans,10-trans-geranylgeranyl diphosphate(3-) + Diphosphate  (cytoplasm)
   Genes: g.3675.peg.1586 or g.3675.peg.1473

4. Farnesyltranstransferase (Trans, Trans, Cis-Geranylgeranyl Diphosphate-Generating), EC 2.5.1.-
   Farnesyl diphosphate + Isopentenyl diphosphate => Diphosphate + trans,trans,cis-Geranylgeranyl diphosphate  (cytoplasm)
   Genes: g.3675.peg.1452

Genes: g.3675.peg.1586, g.3675.peg.1473, g.3675.peg.1452